Organism: Natronomonas pharaonis DSM 2160. Proteins placed by automatic annotation (unreviewed entries).

Sub-pathway: sirohydrochlorin from precorrin-2
Step 1 of 1: precorrin-2 dehydrogenase (EC 1.3.1.76). Genes: sirC (NP_4500A, A0A1U7EYN7)
  precorrin-2 + NAD(+) = sirohydrochlorin + NADH + 2 H(+) [RHEA:15613]

Pathway: siroheme biosynthesis (porphyrin-containing compound metabolism) in Natronomonas pharaonis DSM 2160.
